Protein lipoylation via endogenous pathway in Bremerella volcania

Class: Protein modification. Proteins placed by automatic annotation (unreviewed entries).

Sub-pathway: protein N(6)-(lipoyl)lysine from octanoyl-[acyl-carrier-protein]
Step 1 of 2: lipoyl(octanoyl) transferase (EC 2.3.1.181). Genes: lipB (Pan97_44160, A0A518CDP6)
  octanoyl-[ACP] + L-lysyl-[protein] = N(6)-octanoyl-L-lysyl-[protein] + holo-[ACP] + H(+) [RHEA:17665]
Step 2 of 2: lipoyl synthase (EC 2.8.1.8). Genes: lipA (Pan97_44150, A0A518CDP7)
  [[Fe-S] cluster scaffold protein carrying a second [4Fe-4S](2+) cluster] + N(6)-octanoyl-L-lysyl-[protein] + 2 oxidized [2Fe-2S]-[ferredoxin] + 2 S-adenosyl-L-methionine + 4 H(+) = [[Fe-S] cluster scaffold protein] + N(6)-[(R)-dihydrolipoyl]-L-lysyl-[protein] + 4 Fe(3+) + 2 hydrogen sulfide + 2 5'-deoxyadenosine + 2 L-methionine + 2 reduced [2Fe-2S]-[ferredoxin] [RHEA:16585]
